Organism: Dyadobacter koreensis. Proteins placed by automatic annotation (unreviewed entries).

Other members. Genes: efp (SAMN04487995_3523, A0A1H6WFL8)

Pathway: polypeptide chain elongation (protein biosynthesis) in Dyadobacter koreensis.
